Organism: Paenibacillus pectinilyticus. Proteins placed by automatic annotation (unreviewed entries).

Sub-pathway: UMP from uracil
Step 1 of 1: uracil phosphoribosyltransferase (EC 2.4.2.9). Genes: upp (A8709_20330, A0A1C0ZY99)
  UMP + diphosphate = 5-phospho-alpha-D-ribose 1-diphosphate + uracil [RHEA:13017]

Sub-pathway: UMP from uridine
Step 1 of 1: uridine/cytidine kinase (EC 2.7.1.48). Genes: udk (A8709_26865, A0A1C1A1M6)
  cytidine + ATP = CMP + ADP + H(+) [RHEA:24674]
  uridine + ATP = UMP + ADP + H(+) [RHEA:16825]

Pathway: UMP biosynthesis via salvage pathway (pyrimidine metabolism) in Paenibacillus pectinilyticus.
